One subsystem of EMBL GEMs Bacillus cecembensis DSM 21993, a genome-scale metabolic model of Bacillus cecembensis DSM 21993: 5 reactions and 4 genes.
The model file names no subsystems; reactions are grouped by the subsystem or pathway that their identifiers have in BiGG, VMH, KEGG or MetaCyc, so a group may be only a fragment of its pathway.

reaction | equation | compartment | EC | gene rule | PMID
Catechol 2 3 dioxygenase | O2 + Catechol => 2-Hydroxymuconate semialdehyde | cytosol | 1.13.11.2 | - | -
2 Hydroxymuconate semialdehyde | H2O + NAD+ + 2-Hydroxymuconate semialdehyde => 3 H+ + NADH + 2-Hydroxymuconate | cytosol | 1.2.1.85 | WP_057988370.1 | -
4 oxalocrotonate tautomerase | 2-Hydroxymuconate <=> 4-oxalocrotonate | cytosol | 5.3.2.6 | WP_057986659.1 | -
4 oxalocrotonate decarboxylase | H+ + 4-oxalocrotonate => CO2 + 2-Oxopent-4-enoate | cytosol | - | WP_057985085.1 | -
2 hydroxymuconic semi aldehyde | H2O + 2-Hydroxymuconate semialdehyde => Formate + 2 H+ + 2-Oxopent-4-enoate | cytosol | 3.7.1.9 | WP_057987580.1 | -

Genes: WP_057985085.1, WP_057986659.1, WP_057988370.1, WP_057987580.1

Subsystem: Aromatic Compounds Degradation, Toluene Pathway